Clusters of the STRING functional association network
Organism: Gossypium raimondii
Each line gives the genes, then the name.

A0A0D2NE20, A0A0D2RR61, A0A0D2SP61, A0A0D2T5Q6, A0A0D2V9E6 -> Mixed, incl. PLATZ transcription factor, and Dof domain, zinc finger
A0A0D2LRP5, A0A0D2P159, A0A0D2Q9A2, A0A0D2SU54, A0A0D2VXR5 -> Mixed, incl. RING finger protein Unkempt-like, and Dof domain, zinc finger
A0A0D2MKN3, A0A0D2N462, A0A0D2P4Q3, A0A0D2PRS4, A0A0D2PUM5, A0A0D2QGY0, A0A0D2R0S1, A0A0D2R3F6, A0A0D2S2P2, A0A0D2U929, A0A0D2UX37 -> Mostly uncharacterized, incl. AP2/ERF transcription factor ERF/PTI6, and Plant specific eukaryotic initiation factor 4B
A0A0D2MKN3, A0A0D2N462, A0A0D2PRS4, A0A0D2PUM5, A0A0D2R0S1, A0A0D2UX37 -> Mixed, incl. Plant specific eukaryotic initiation factor 4B, and Dof domain, zinc finger
A0A0D2N0W9, A0A0D2NYW7, A0A0D2PXN1, A0A0D2Q098, A0A0D2QNP9, A0A0D2QXB3, A0A0D2SET9, A0A0D2SYP2, A0A0D2T1Z4, A0A0D2V0P2, A0A0D2VNZ1 -> Mixed, incl. Regulation of floral organ abscission, and PLATZ transcription factor
A0A0D2N0W9, A0A0D2NYW7, A0A0D2PXN1, A0A0D2Q098, A0A0D2V0P2, A0A0D2VNZ1 -> Mixed, incl. AP2/ERF transcription factor ERF/PTI6, and Floral meristem determinacy
A0A0D2QNP9, A0A0D2QXB3, A0A0D2SET9, A0A0D2SYP2, A0A0D2T1Z4 -> Regulation of floral organ abscission, and Myb family transcription factor MPH1/MOF1
A0A0D2LV26, A0A0D2LZY0, A0A0D2N7W0, A0A0D2P720, A0A0D2PLH9, A0A0D2Q6I2, A0A0D2QEB1, A0A0D2QTM9, A0A0D2S989, A0A0D2S9P9, A0A0D2SWF6, A0A0D2T0F3, A0A0D2T2C7, A0A0D2T889, A0A0D2TBN6, A0A0D2UIJ3, A0A0D2V3Q8 -> Mixed, incl. Hydroxyproline O-arbinofuranose transferase activity, and PDDEXK-like family of unknown function
A0A0D2LV26, A0A0D2N7W0, A0A0D2P720, A0A0D2QEB1, A0A0D2QTM9, A0A0D2S9P9, A0A0D2SWF6, A0A0D2T0F3, A0A0D2T2C7, A0A0D2TBN6, A0A0D2UIJ3 -> Mixed, incl. Hydroxyproline O-arbinofuranose transferase activity, and PDDEXK-like family of unknown function
A0A0D2LV26, A0A0D2N7W0, A0A0D2QTM9, A0A0D2T2C7, A0A0D2TBN6, A0A0D2UIJ3 -> Mixed, incl. Hydroxyproline O-arbinofuranose transferase activity, and PDDEXK-like family of unknown function
A0A0D2MB36, A0A0D2RFK3, A0A0D2S762, A0A0D2SB11, A0A0D2SHV0, A0A0D2TSK5 -> Mixed, incl. Zn-cluster domain, and Disordered region downstream of MFMR
A0A0D2LYK5, A0A0D2P2A6, A0A0D2Q140, A0A0D2Q3G9, A0A0D2S4X3, A0A0D2SAA3, A0A0D2ST10, A0A0D2U7Z2, A0A0D2UV29, A0A0D2V0I4 -> Mixed, incl. Dehydration-responsive element-binding protein 1A-I, and Protein EMSY-LIKE, plant
A0A0D2LYK5, A0A0D2P2A6, A0A0D2Q140, A0A0D2ST10, A0A0D2U7Z2 -> Mixed, incl. Protein EMSY-LIKE, plant, and Viral life cycle
A0A0D2Q3G9, A0A0D2S4X3, A0A0D2SAA3, A0A0D2UV29, A0A0D2V0I4 -> Dehydration-responsive element-binding protein 1A-I, and HR-like lesion-inducer
A0A0D2LSA7, A0A0D2QGB3, A0A0D2RSP7, A0A0D2RYB1, A0A0D2T7E2, A0A0D2U0D6 -> Mixed, incl. AP2/ERF transcription factor ERF/PTI6, and Glycosyltransferase HPAT/SRGT1-like
A0A0D2NVV2, A0A0D2PA12, A0A0D2RDQ9, A0A0D2RG48, A0A0D2THB6, A0A0D2URY8, A0A0D2V665 -> PLATZ transcription factor, and PDDEXK-like family of unknown function
A0A0D2RKW6, A0A0D2RSE4, A0A0D2SCW4, A0A0D2SCX0, A0A0D2TCL5, A0A0D2TJ09, A0A0D2UGT1 -> Mixed, incl. Osmosensory signaling pathway, and PLATZ transcription factor
A0A0D2LXE4, A0A0D2MAI7, A0A0D2N563, A0A0D2NMP5, A0A0D2NYV2, A0A0D2P2A3, A0A0D2PA03, A0A0D2PC83, A0A0D2PNA4, A0A0D2PWL2, A0A0D2PWM9, A0A0D2PX19, A0A0D2PXD0, A0A0D2Q3Q1, A0A0D2QCJ1, A0A0D2QPB7, A0A0D2QQP9, A0A0D2QTW2, A0A0D2QXM8, A0A0D2R530, A0A0D2R5K7, A0A0D2R6D8, A0A0D2RIH9, A0A0D2RNV4, A0A0D2S0U2, A0A0D2S6F2, A0A0D2SBB8, A0A0D2SBN2, A0A0D2SBP5, A0A0D2SKI6, A0A0D2SKM1, B456_N0221001, A0A0D2SQK1, A0A0D2SU55, A0A0D2TBL2, A0A0D2TC05, A0A0D2TGM5, A0A0D2TKI8, A0A0D2TLZ2, A0A0D2U7F9, B456_N0221002, A0A0D2USH0, A0A0D2UTM0, A0A0D2UV84, A0A0D2V0I2, A0A0D2V5H9, A0A0D2V694, A0A0D2V932, A0A0D2W1Q3 -> Mixed, incl. AIG1-type guanine nucleotide-binding (G) domain, and Protein import into chloroplast stroma
A0A0D2LXE4, A0A0D2NYV2, A0A0D2PA03, A0A0D2PC83, A0A0D2PWM9, A0A0D2PX19, A0A0D2PXD0, A0A0D2QCJ1, A0A0D2QPB7, A0A0D2QTW2, A0A0D2QXM8, A0A0D2R530, A0A0D2SBN2, A0A0D2SKI6, B456_N0221001, A0A0D2SQK1, A0A0D2SU55, A0A0D2TBL2, A0A0D2TGM5, A0A0D2U7F9, B456_N0221002, A0A0D2UTM0, A0A0D2UV84, A0A0D2V5H9, A0A0D2V932, A0A0D2W1Q3 -> Mixed, incl. AIG1-type guanine nucleotide-binding (G) domain, and Surface antigen D15-like
A0A0D2LXE4, A0A0D2NYV2, A0A0D2PA03, A0A0D2PC83, A0A0D2PX19, A0A0D2PXD0, A0A0D2QCJ1, A0A0D2R530, A0A0D2SBN2, A0A0D2SKI6, B456_N0221001, A0A0D2SQK1, A0A0D2TBL2, A0A0D2TGM5, A0A0D2U7F9, B456_N0221002, A0A0D2UV84, A0A0D2V5H9, A0A0D2V932, A0A0D2W1Q3 -> AIG1-type guanine nucleotide-binding (G) domain, and SAM complex
A0A0D2LXE4, A0A0D2NYV2, A0A0D2PA03, A0A0D2PC83, A0A0D2PX19, A0A0D2PXD0, A0A0D2QCJ1, A0A0D2R530, A0A0D2SBN2, A0A0D2SKI6, A0A0D2SQK1, A0A0D2TBL2, A0A0D2V5H9, A0A0D2V932 -> Mixed, incl. GTPase GIMA/IAN/Toc, and Protein TIC56
A0A0D2PA03, A0A0D2PC83, A0A0D2PXD0, A0A0D2SKI6, A0A0D2V5H9, A0A0D2V932 -> Mixed, incl. Protein TIC56, and Nucleoid organization
A0A0D2PX19, A0A0D2QCJ1, A0A0D2R530, A0A0D2SQK1, A0A0D2TBL2 -> Mixed, incl. Protein TIC56, and YGGT family
B456_N0221001, A0A0D2TGM5, A0A0D2U7F9, B456_N0221002, A0A0D2UV84, A0A0D2W1Q3 -> Chloroplast envelope protein translocase, IAP75, and AIG1 family
A0A0D2PWM9, A0A0D2QPB7, A0A0D2QTW2, A0A0D2QXM8, A0A0D2UTM0 -> Mixed, incl. Tic22-like, and RPN13, DEUBAD domain superfamily
A0A0D2NMP5, A0A0D2PNA4, A0A0D2PWL2, A0A0D2Q3Q1, A0A0D2QQP9, A0A0D2R5K7, A0A0D2R6D8, A0A0D2RIH9, A0A0D2RNV4, A0A0D2S0U2, A0A0D2S6F2, A0A0D2SBB8, A0A0D2SKM1, A0A0D2TC05, A0A0D2TKI8, A0A0D2TLZ2, A0A0D2V0I2, A0A0D2V694 -> Mixed, incl. Dehydration-responsive element-binding protein 1A-I, and Translocase of chloroplast Toc86/159
A0A0D2NMP5, A0A0D2PWL2, A0A0D2Q3Q1, A0A0D2QQP9, A0A0D2RIH9, A0A0D2RNV4, A0A0D2S0U2, A0A0D2S6F2, A0A0D2SKM1, A0A0D2TLZ2, A0A0D2V0I2, A0A0D2V694 -> Mixed, incl. Dehydration-responsive element-binding protein 1A-I, and Nucleologenesis
A0A0D2NMP5, A0A0D2PWL2, A0A0D2QQP9, A0A0D2RIH9, A0A0D2RNV4 -> Mixed, incl. Dehydration-responsive element-binding protein 1A-I, and Regulation of ethylene-activated signaling pathway
A0A0D2LU84, A0A0D2M2I9, Exp, A0A0D2N1E8, A0A0D2NCR3, A0A0D2NF01, A0A0D2PGC0, A0A0D2PI19, A0A0D2PLL9, A0A0D2PRN5, A0A0D2QNS0, A0A0D2QXQ6, A0A0D2QYV4, A0A0D2R666, A0A0D2R8S1, A0A0D2RCM8, EXPA6, A0A0D2RNQ4, A0A0D2S2Y1, A0A0D2SD42, A0A0D2SI88, A0A0D2SIF3, A0A0D2SKZ3, A0A0D2SKZ7, EXPA4, A0A0D2TGY0, A0A0D2TMD6, A0A0D2TSI1, A0A0D2U2P7, A0A0D2UFW4, A0A0D2UPQ2, A0A0D2UR08, A0A0D2UUN7, A0A0D2UW38, A0A0D2V0B8, A0A0D2V7L0, A0A0D2V9E2, A0A0D2VDD2, A0A0D2VS58, A0A0D2VXS5 -> Expansin, and Zn-cluster domain
A0A0D2LU84, A0A0D2M2I9, Exp, A0A0D2N1E8, A0A0D2NCR3, A0A0D2PGC0, A0A0D2PI19, A0A0D2PLL9, A0A0D2PRN5, A0A0D2QNS0, A0A0D2QXQ6, A0A0D2QYV4, A0A0D2R666, A0A0D2R8S1, A0A0D2RCM8, EXPA6, A0A0D2RNQ4, A0A0D2SD42, A0A0D2SIF3, A0A0D2SKZ3, A0A0D2SKZ7, EXPA4, A0A0D2TGY0, A0A0D2TMD6, A0A0D2TSI1, A0A0D2U2P7, A0A0D2UFW4, A0A0D2UPQ2, A0A0D2UUN7, A0A0D2UW38, A0A0D2V0B8, A0A0D2V7L0, A0A0D2V9E2, A0A0D2VDD2, A0A0D2VS58 -> Expansin, and Zn-cluster domain
A0A0D2M2I9, A0A0D2N1E8, A0A0D2NCR3, A0A0D2PGC0, A0A0D2PRN5, A0A0D2QXQ6, A0A0D2QYV4, EXPA6, A0A0D2RNQ4, A0A0D2SIF3, A0A0D2SKZ7, A0A0D2TSI1, A0A0D2UPQ2, A0A0D2UUN7, A0A0D2UW38, A0A0D2V0B8, A0A0D2V7L0, A0A0D2VDD2 -> Expansin, and Zn-cluster domain
A0A0D2M2I9, A0A0D2NCR3, A0A0D2PGC0, A0A0D2QXQ6, A0A0D2RNQ4, A0A0D2SKZ7, A0A0D2TSI1, A0A0D2UUN7, A0A0D2UW38, A0A0D2V0B8, A0A0D2V7L0, A0A0D2VDD2 -> Expansin, and Zn-cluster domain
A0A0D2RNQ4, A0A0D2SKZ7, A0A0D2UUN7, A0A0D2V7L0, A0A0D2VDD2 -> Expansin, and Zn-cluster domain
A0A0D2N1E8, A0A0D2PRN5, A0A0D2QYV4, EXPA6, A0A0D2SIF3, A0A0D2UPQ2 -> Mixed, incl. Dehydration-responsive element-binding protein 1A-I, and Induced systemic resistance
A0A0D2LU84, Exp, A0A0D2PI19, A0A0D2PLL9, A0A0D2QNS0, A0A0D2R666, A0A0D2R8S1, A0A0D2RCM8, A0A0D2SD42, A0A0D2SKZ3, EXPA4, A0A0D2TGY0, A0A0D2TMD6, A0A0D2U2P7, A0A0D2UFW4, A0A0D2V9E2, A0A0D2VS58 -> Expansin, and Zn-cluster domain
A0A0D2LU84, A0A0D2PI19, A0A0D2PLL9, A0A0D2QNS0, A0A0D2R666, A0A0D2R8S1, A0A0D2RCM8, A0A0D2SKZ3, EXPA4, A0A0D2TGY0, A0A0D2V9E2, A0A0D2VS58 -> Zn-cluster domain, and Expansin
A0A0D2PI19, A0A0D2PLL9, A0A0D2R666, A0A0D2SKZ3, EXPA4, A0A0D2V9E2, A0A0D2VS58 -> Zn-cluster domain, and Expansin
A0A0D2M4I5, A0A0D2M7J5, A0A0D2NGX8, A0A0D2NS94, A0A0D2P099, A0A0D2P2L4, A0A0D2PIL9, A0A0D2PUS7, A0A0D2Q1B8, A0A0D2Q5L3, A0A0D2Q631, A0A0D2QH57, A0A0D2QLZ6, A0A0D2QUQ5, A0A0D2R3X4, A0A0D2RQA3, A0A0D2RQI5, A0A0D2RTW1, A0A0D2S618, A0A0D2S8W6, A0A0D2SHK4, A0A0D2SUJ8, A0A0D2SXG7, A0A0D2T320, A0A0D2TB64, A0A0D2TRN6, A0A0D2U379, A0A0D2U4R4, A0A0D2V685, A0A0D2V6U7, A0A0D2VI78 -> Mixed, incl. Reversibly glycosylated polypeptide, and THH1/TOM1/TOM3
A0A0D2M4I5, A0A0D2M7J5, A0A0D2NGX8, A0A0D2NS94, A0A0D2P099, A0A0D2P2L4, A0A0D2PIL9, A0A0D2PUS7, A0A0D2Q1B8, A0A0D2Q5L3, A0A0D2QH57, A0A0D2QLZ6, A0A0D2QUQ5, A0A0D2R3X4, A0A0D2RQA3, A0A0D2RQI5, A0A0D2RTW1, A0A0D2S8W6, A0A0D2SHK4, A0A0D2SXG7, A0A0D2T320, A0A0D2TB64, A0A0D2U379, A0A0D2V685 -> Mixed, incl. Reversibly glycosylated polypeptide, and Triphosphatase activity
A0A0D2M4I5, A0A0D2M7J5, A0A0D2NS94, A0A0D2P2L4, A0A0D2PIL9, A0A0D2PUS7, A0A0D2Q5L3, A0A0D2QH57, A0A0D2QLZ6, A0A0D2QUQ5, A0A0D2R3X4, A0A0D2RQI5, A0A0D2RTW1, A0A0D2S8W6, A0A0D2SHK4, A0A0D2SXG7, A0A0D2T320, A0A0D2TB64 -> Mixed, incl. Reversibly glycosylated polypeptide, and THH1/TOM1/TOM3
